Protein biosynthesis > ribosome biogenesis > small ribosomal subunit (SSU) > SSU proteome > component uS2
Glycine max, MapMan bin assignment (MapMan store resource 533)

Identifier: 17.1.3.1.2
Parent bin: Protein biosynthesis > ribosome biogenesis > small ribosomal subunit (SSU) > SSU proteome

Genes assigned to this bin (4):
LOC100818292 LOC100805318 LOC548014 LOC100786575
